EMBL GEMs Lactobacillus capillatus DSM 19910: Reactions with no subsystem
Organism: Lactobacillus capillatus DSM 19910
12 reactions and 9 genes.

reaction | equation | compartment | EC | gene rule | PMID
Cystathionine b synthase | L-Homocysteine + L-Serine → H2O + L Cystathionine | cytosol | - | WP_057744521.1 | -
Cystathionine g lyase | H2O + L Cystathionine → 2-Oxobutanoate + L-Cysteine + Ammonium | cytosol | - | WP_057744518.1 | -
SCYSSL | 2 Reduced glutathione + S-Sulfo-L-cysteine ⇌ L-Cysteine + Oxidized glutathione + H+ + Sulfite | cytosol | - | - | -
Biomass reaction | 0.000215957 10-Formyltetrahydrofolate + 0.497466 L-Alanine + 0.000215957 S-Adenosyl-L-methionine + 0.286451 L-Arginine + 0.233442 L-Asparagine + 0.233442 L-Aspartate + 52.4155 ATP + 0.00504062 Calcium + 0.00504062 Chloride + 0.000557809 Coenzyme A + 9.68419e-05 Co2+ + 0.129292 CTP + 0.000686609 Cu2+ + 0.0886878 L-Cysteine + 0.0253397 DATP + 0.0261638 DCTP + 0.0261638 DGTP + 0.0253397 DTTP + 0.000215957 Flavin adenine dinucleotide oxidized + 0.00650293 Fe2+ + 0.00756142 Fe3+ + 0.254849 L-Glutamine + 0.254849 L-Glutamate + 0.59329 Glycine + 0.208303 GTP + 47.0666 H2O + 0.0917461 L-Histidine + 0.281354 L-Isoleucine + 0.189029 Potassium + 0.436303 L-Leucine + 0.332324 L-Lysine + 0.148832 L-Methionine + 0.00840103 Magnesium + 0.000215957 5,10-Methylenetetrahydrofolate + 0.000669178 Mn2+ + 9.68419e-05 Menaquinol 8 + 0.00177318 Nicotinamide adenine dinucleotide + 0.000432883 Nicotinamide adenine dinucleotide phosphate + 0.179414 L-Phenylalanine + 0.214074 L-Proline + 0.000215957 Pyridoxal 5'-phosphate + 0.000215957 Riboflavin + 0.208977 L-Serine + 0.004201 Sulfate + 0.000215957 5,6,7,8-Tetrahydrofolate + 0.000215957 Thiamine diphosphate + 0.245675 L-Threonine + 0.0550478 L-Tryptophan + 0.133541 L-Tyrosine + 0.0968419 Undecaprenyl-diphospho-N-acetylmuramoyl-(N-acetylglucosamine)-L-ala-D-glu-meso-2,6-diaminopimeloyl-D-ala-D-ala + 0.139553 UTP + 0.409798 L-Valine + 0.000330231 Zinc → 52.2462 ADP + 52.2462 H+ + 52.242 Phosphate + 0.749462 Diphosphate | cytosol | - | - | -
Glutathione peroxidase | Oxidized glutathione + 2 H2O ⇌ 2 Reduced glutathione + Hydrogen peroxide | extracellular space | - | WP_057744604.1 | -
Hydroxymethylglutaryl CoA synthase (ir) | Acetoacetyl-CoA + Acetyl-CoA + H2O → Coenzyme A + H+ + Hydroxymethylglutaryl CoA | cytosol | 2.3.3.10 | WP_057744732.1 | -
Hydroxymethylglutaryl CoA reductase (ir) | 2 H+ + 2 Nicotinamide adenine dinucleotide phosphate - reduced + Hydroxymethylglutaryl CoA → Coenzyme A + 2 Nicotinamide adenine dinucleotide phosphate + R Mevalonate | cytosol | 1.1.1.34 | WP_057743472.1 | -
HOPNTAL3 | 4-Hydroxy-2-oxopentanoate → Acetaldehyde + Pyruvate | cytosol | 4.1.3.39 | - | -
IMP cyclohydrolase | 5-Formamido-1-(5-phospho-D-ribosyl)imidazole-4-carboxamide → H2O + IMP | cytosol | 3.5.4.10 | WP_057742041.1 | -
Acetohydroxy acid isomeroreductase | (S)-2-Acetolactate + H+ + Nicotinamide adenine dinucleotide phosphate - reduced → (R)-2,3-Dihydroxy-3-methylbutanoate + Nicotinamide adenine dinucleotide phosphate | cytosol | 1.1.1.86 | WP_057743384.1 | -
Nicotinate phosphoribosyltransferase | Nicotinate D-ribonucleotide + Diphosphate ⇌ H+ + Nicotinate + 5-Phospho-alpha-D-ribose 1-diphosphate | cytosol | - | WP_057742619.1 | -
Phosphoglycerate mutase | 3-Phospho-D-glycerate ⇌ D-Glycerate 2-phosphate | cytosol | 5.4.2.12 | WP_057744923.1 | -

Genes: WP_057744518.1, WP_057744521.1, WP_057744604.1, WP_057743472.1, WP_057744732.1, WP_057742041.1, WP_057743384.1, WP_057742619.1, WP_057744923.1